# Lipopolysaccharide biosynthesis - Candidatus Ruthia magnifica (Calyptogena magnifica)
KEGG pathway rma00540
Organism: Candidatus Ruthia magnifica (Calyptogena magnifica) (Prokaryotes > Bacteria > other Gammaproteobacteria > Ruthturnera)
Derived from the reference map by orthology, which does not show that the pathway is active here.
Class: Metabolism > Glycan biosynthesis and metabolism

Lipopolysaccharide (LPS) is the major component of the outer membrane of Gram-negative bacteria consisting of three domains: a hydrophobic anchor called lipid A, a non-repeating core oligosaccharide (OS) and a repetitive glycan polymer called O-antigen or O-polysaccharide (O-PS). The enzymes for the biosynthesis of lipid A are well conserved among Gram-negative bacterial species. The core OS connecting lipid A with O-antigen is divided into inner and outer parts. Five core types, K-12 and R1-R4, are identified in Escherichia coli, with the common inner part composed of Kdo (ketodeoxyoctulosonic acid) and Hep (heptose) residues and the outer part made of various sugar residues. O-antigen is the most variable part used for serotyping of pathogenic Escherichia coli, where about 170 types are known. All three domains are involved in toxicity, pathogenicity, antimicrobial resistance and other activities.

KDO2-lipid A biosynthesis, Raetz pathway, LpxL-LpxM type (module M00060, partly present)
Step 1: UDP-N-acetyl-alpha-D-glucosamine => UDP-3-O-(3-hydroxytetradecanoyl)-N-acetylglucosamine. (3R)-3-Hydroxytetradecanoyl-[acyl-carrier protein] + UDP-N-acetyl-alpha-D-glucosamine <=> Acyl-carrier protein + UDP-3-O-(3-hydroxytetradecanoyl)-N-acetylglucosamine (R04567, EC 2.3.1.129). Catalysed by UDP-N-acetylglucosamine acyltransferase: Rmag_0556.
Step 2: UDP-3-O-(3-hydroxytetradecanoyl)-N-acetylglucosamine => UDP-3-O-(3-hydroxytetradecanoyl)-D-glucosamine. UDP-3-O-(3-hydroxytetradecanoyl)-N-acetylglucosamine + H2O <=> UDP-3-O-(3-hydroxytetradecanoyl)-D-glucosamine + Acetate (R04587, EC 3.5.1.108). Catalysed by UDP-3-O-[3-hydroxymyristoyl] N-acetylglucosamine deacetylase: Rmag_0444.
Step 3: UDP-3-O-(3-hydroxytetradecanoyl)-D-glucosamine => UDP-2,3-bis(3-hydroxytetradecanoyl)glucosamine. UDP-3-O-(3-hydroxytetradecanoyl)-D-glucosamine + (3R)-3-Hydroxytetradecanoyl-[acyl-carrier protein] <=> UDP-2,3-bis(3-hydroxytetradecanoyl)glucosamine + Acyl-carrier protein (R04550, EC 2.3.1.191). Catalysed by UDP-3-O-[3-hydroxymyristoyl] glucosamine N-acyltransferase: Rmag_0554.
Step 4: UDP-2,3-bis(3-hydroxytetradecanoyl)glucosamine => Lipid X. UDP-2,3-bis(3-hydroxytetradecanoyl)glucosamine + H2O <=> UMP + Lipid X (R04549, EC 3.6.1.54). Catalysed by UDP-2,3-diacylglucosamine hydrolase: Rmag_0921.
Step 5: UDP-2,3-bis(3-hydroxytetradecanoyl)glucosamine + Lipid X => Lipid A disaccharide. UDP-2,3-bis(3-hydroxytetradecanoyl)glucosamine + Lipid X <=> UDP + Lipid A disaccharide (R04606, EC 2.4.1.182). Catalysed by lipid-A-disaccharide synthase: Rmag_0105.
Step 6: Lipid A disaccharide => 2,3,2'3'-Tetrakis(3-hydroxytetradecanoyl)-D-glucosaminyl-1,6-beta-D-glucosamine 1,4'-bisphosphate. ATP + Lipid A disaccharide <=> ADP + 2,3,2'3'-Tetrakis(3-hydroxytetradecanoyl)-D-glucosaminyl-1,6-beta-D-glucosamine 1,4'-bisphosphate (R04657, EC 2.7.1.130). Catalysed by tetraacyldisaccharide 4'-kinase: Rmag_0843.
Step 7: 2,3,2'3'-Tetrakis(3-hydroxytetradecanoyl)-D-glucosaminyl-1,6-beta-D-glucosamine 1,4'-bisphosphate => 3-Deoxy-D-manno-octulosonyl-lipid IV(A). 2,3,2'3'-Tetrakis(3-hydroxytetradecanoyl)-D-glucosaminyl-1,6-beta-D-glucosamine 1,4'-bisphosphate + CMP-3-deoxy-D-manno-octulosonate <=> 3-Deoxy-D-manno-octulosonyl-lipid IV(A) + CMP (R04658, EC 2.4.99.12). Catalysed by 3-deoxy-D-manno-octulosonic-acid transferase: Rmag_0411.
Step 8: 3-Deoxy-D-manno-octulosonyl-lipid IV(A) => KDO2-lipid IVA. 3-Deoxy-D-manno-octulosonyl-lipid IV(A) + CMP-3-deoxy-D-manno-octulosonate <=> KDO2-lipid IVA + CMP (R05074, EC 2.4.99.13). Catalysed by 3-deoxy-D-manno-octulosonic-acid transferase: Rmag_0411.
Step 9: KDO2-lipid IVA => Lauroyl-KDO2-lipid IV(A). Reaction R05146. No gene is listed for this step.
Step 10: Lauroyl-KDO2-lipid IV(A) => KDO2-lipid A. Reaction R05075. No gene is listed for this step.

Further reactions
1-Dephospho-KDO2-lipid A => 1-PEtN-KDO2-lipid A. Phosphatidylethanolamine + 1-Dephospho-KDO2-lipid A <=> Diacylglycerol + 1-PEtN-KDO2-lipid A (R12202, EC 2.7.8.43). Catalysed by lipid A ethanolaminephosphotransferase: Rmag_0937.
KDO2-lipid A => KDO2-lipid A 1-(2-aminoethyl diphosphate). Phosphatidylethanolamine + KDO2-lipid A <=> Diacylglycerol + KDO2-lipid A 1-(2-aminoethyl diphosphate) (R11555, EC 2.7.8.43). Catalysed by lipid A ethanolaminephosphotransferase: Rmag_0937.
KDO2-lipid A 1-(2-aminoethyl diphosphate) => KDO2-lipid A 1,4'-bis(2-aminoethyl diphosphate). Phosphatidylethanolamine + KDO2-lipid A 1-(2-aminoethyl diphosphate) <=> Diacylglycerol + KDO2-lipid A 1,4'-bis(2-aminoethyl diphosphate) (R11557, EC 2.7.8.43). Catalysed by lipid A ethanolaminephosphotransferase: Rmag_0937.
3-Deoxy-D-manno-octulosonyl-lipid IV(A) + CMP-3-deoxy-D-manno-octulosonate <=> Di[3-deoxy-D-manno-octulosonyl]-lipid IV(A) + CMP (R06285, EC 2.4.99.13). Catalysed by 3-deoxy-D-manno-octulosonic-acid transferase: Rmag_0411.

Other genes on the map
Rmag_0294: lipid
Rmag_0580: lipid
